Organism: Halarcobacter ebronensis. Proteins placed by automatic annotation (unreviewed entries).

Sub-pathway: D-glyceraldehyde 3-phosphate and beta-D-fructose 6-phosphate from D-ribose 5-phosphate and D-xylulose 5-phosphate (non-oxidative stage)
Step 2 of 3: transaldolase (EC 2.2.1.2). Genes: tal (CRV07_09225, A0A4Q1AWT4)
  D-sedoheptulose 7-phosphate + D-glyceraldehyde 3-phosphate = D-erythrose 4-phosphate + beta-D-fructose 6-phosphate [RHEA:17053]

Sub-pathway: D-ribulose 5-phosphate from D-glucose 6-phosphate (oxidative stage)
Step 1 of 3: glucose-6-phosphate dehydrogenase (NADP(+)) (EC 1.1.1.49); glucose-6-phosphate dehydrogenase [NAD(P)(+)] (EC 1.1.1.363). Genes: zwf (CRV07_05470, A0A4V1M0N1)
  D-glucose 6-phosphate + NADP(+) = 6-phospho-D-glucono-1,5-lactone + NADPH + H(+) [RHEA:15841]
Step 2 of 3: 6-phosphogluconolactonase (EC 3.1.1.31). Genes: pgl (CRV07_05465, A0A4Q1AYY3)
  6-phospho-D-glucono-1,5-lactone + H2O = 6-phospho-D-gluconate + H(+) [RHEA:12556]

Pathway: pentose phosphate pathway (carbohydrate degradation) in Halarcobacter ebronensis.
